Tp3g02640 targets
Thellungiella parvula, PlantRegMap

Method: promoter scan with the factor's binding motif, no further support

Genes with the motif in their promoter (116):
Tp4g10670, Tp4g27320, Tp6g16290, Tp4g29590, Tp4g00890, Tp5g06290, Tp3g32780, Tp1g27300, Tp4g25660, Tp7g21670, Tp6g26180, Tp3g09110, Tp3g05690, Tp5g35060, Tp2g05830, Tp5g34930, Tp1g24490, Tp2g28170, Tp5g23660, Tp5g09960, Tp5g04250, Tp5g29170, Tp5g15050, Tp7g28160, Tp5g17450,
Tp5g31440, Tp1g19490, Tp5g12560, Tp2g29380, Tp1g27510, Tp1g38350, Tp6g02850, Tp1g27970, Tp7g16030, Tp6g01150, Tp6g18380, Tp4g02510, Tp7g33590, Tp4g18050, Tp5g17110, Tp4g07550, Tp3g11440, Tp5g09080, Tp6g01080, Tp4g29430, Tp1g37010, Tp2g30590, Tp5g07480, Tp2g17000, Tp6g06650,
Tp1g17770, Tp7g15270, Tp1g30570, Tp5g03210, Tp6g00700, Tp4g24470, Tp1g24170, Tp3g18350, Tp2g23510, Tp7g05920, Tp6g14480, Tp4g22270, Tp4g01850, Tp1g01770, Tp4g13700, Tp6g06830, Tp4g18040, Tp4g16180, Tp1g36280, Tp7g15840, Tp4g14770, Tp3g33390, Tp4g02820, Tp3g20400, Tp5g27240,
Tp1g36430, Tp7g15950, Tp5g04160, Tp6g24360, Tp7g20930, Tp1g08410, Tp2g16030, Tp2g19380, Tp1g37450, Tp6g30070, Tp4g12650, Tp3g20590, Tp2g07550, Tp7g30930, Tp4g01140, Tp5g12410, Tp5g20190, Tp5g32830, Tp5g13070, Tp6g01390, Tp6g33490, Tp5g09920, Tp5g12700, Tp6g27860, Tp2g30540,
Tp5g22250, Tp4g15000, Tp3g07590, Tp4g14550, Tp3g10240, Tp2g25650, Tp3g18310, Tp6g12320, Tp2g17380, Tp6g20290, Tp7g18500, Tp1g03400, Tp5g02160, Tp4g02290, Tp5g03060, Tp5g01290
